EMBL GEMs Pseudoalteromonas espejiana ATCC 29659: Transport, Outer Membrane
Organism: Pseudoalteromonas espejiana ATCC 29659
28 reactions and 11 genes.
The model file names no subsystems; reactions are grouped by the subsystem or pathway that their identifiers have in BiGG, VMH, KEGG or MetaCyc, so a group may be only a fragment of its pathway.

- 3,4-Dihydroxybenzoate [extracellular space] ⇌ 3,4-Dihydroxybenzoate [periplasm]. 3,4DHBZt2, encoded by WP_089347917.1.
- Arsenate [extracellular space] ⇌ Arsenate [periplasm]. Arsenate transporter (extracellular to periplasm), encoded by WP_089348488.1 or WP_089348870.1.
- Benzoate [extracellular space] ⇌ Benzoate [periplasm]. Benzoate transport via diffusion (extracellular to periplasm), encoded by WP_089348488.1 or WP_089348870.1.
- Chloramphenicol [periplasm] + H+ [periplasm] → H+ [cytosol] + Chloramphenicol [extracellular space]. Chloramphenicol transport via TolC system, encoded by (WP_089346695.1 and WP_089348458.1 and WP_089349604.1) or (WP_089346695.1 and WP_089349603.1 and WP_089349604.1).
- Deoxyadenosine [extracellular space] ⇌ Deoxyadenosine [periplasm]. Deoxyadenosine transport via diffusion (extracellular to periplasm), no gene assigned.
- Deoxycytidine [extracellular space] ⇌ Deoxycytidine [periplasm]. Deoxycytidine transport via diffusion (extracellular to periplasm), no gene assigned.
- Dodecanoate (n-C12:0) [extracellular space] → Dodecanoate (n-C12:0) [periplasm]. Fatty acid (dodecanoate) transport via facilitated irreversible diffusion (extracellular to periplasm), encoded by WP_089346791.1.
- Doxorubicin [periplasm] + H+ [periplasm] → H+ [cytosol] + Doxorubicin [extracellular space]. Doxorubicin transport via TolC system, encoded by (WP_089346695.1 and WP_089348458.1 and WP_089349604.1) or (WP_089346695.1 and WP_089349603.1 and WP_089349604.1).
- Deoxyuridine [extracellular space] ⇌ Deoxyuridine [periplasm]. Deoxyuridine transport via diffusion (extracellular to periplasm), no gene assigned.
- Fe-enterobactin [extracellular space] + H+ [periplasm] → H+ [cytosol] + Fe-enterobactin [periplasm]. Fe-enterobactin transport via ton system (extracellular), encoded by WP_089347323.1 and WP_089347324.1 and WP_089349785.1.
- Fusidic acid [periplasm] + H+ [periplasm] → H+ [cytosol] + Fusidic acid [extracellular space]. Fusidic acid transport via TolC system, encoded by (WP_089346695.1 and WP_089348458.1 and WP_089349604.1) or (WP_089346695.1 and WP_089349603.1 and WP_089349604.1).
- Guanine [extracellular space] ⇌ Guanine [periplasm]. Guanine transport via diffusion (extracellular to periplasm), encoded by WP_089348488.1 or WP_089348870.1.
- Hexadecanoate (n-C16:0) [extracellular space] → Hexadecanoate (n-C16:0) [periplasm]. Hexadecanoate transport via facilitated irreversible diffusion (extracellular to periplasm), encoded by WP_089346791.1.
- Hexadecenoate (n-C16:1) [extracellular space] → Hexadecenoate (n-C16:1) [periplasm]. Hexadecenoate transport via facilitated irreversible diffusion (extracellular to periplasm), encoded by WP_089346791.1.
- 4-Hydroxyphenylacetate [extracellular space] ⇌ 4-Hydroxyphenylacetate [periplasm]. 4-hydroxyphenylacetate transport via diffusion (extracellular to periplasm), no gene assigned.
- Isobutyrate [extracellular space] ⇌ Isobutyrate [periplasm]. Isobutyrate transport via diffusion (extracellular to periplasm), encoded by WP_089348488.1 or WP_089348870.1.
- H+ [periplasm] + Minocycline [periplasm] → H+ [cytosol] + Minocycline [extracellular space]. Minocycline transport via TolC system, encoded by (WP_089346695.1 and WP_089348458.1 and WP_089349604.1) or (WP_089346695.1 and WP_089349603.1 and WP_089349604.1).
- Octadecanoate (n-C18:0) [extracellular space] → Octadecanoate (n-C18:0) [periplasm]. Octadecanoate transport via facilitated irreversible diffusion (extracellular to periplasm), encoded by WP_089346791.1.
- Octadecenoate (n-C18:1) [extracellular space] → Octadecenoate (n-C18:1) [periplasm]. Octadecenoate (n-C18:1) transport via facilitated irreversible diffusion (extracellular to periplasm), encoded by WP_089346791.1.
- Toluene [extracellular space] ⇌ Toluene [periplasm]. Toluene  outer membrane porin transport, encoded by WP_089348488.1 or WP_089348870.1.
- Tetradecanoate (n-C14:0) [extracellular space] → Tetradecanoate (n-C14:0) [periplasm]. Tetradecanoate transport via facilitated irreversible diffusion (extracellular to periplasm), encoded by WP_089346791.1.
- Tetradecenoate (n-C14:1) [extracellular space] → Tetradecenoate (n-C14:1) [periplasm]. Tetradecenoate transport via facilitated irreversible diffusion (extracellular to periplasm), encoded by WP_089346791.1.
- H+ [periplasm] + Tetracycline [periplasm] → H+ [cytosol] + Tetracycline [extracellular space]. Tetracycline transport via TolC system, encoded by (WP_089346695.1 and WP_089348458.1 and WP_089349604.1) or (WP_089346695.1 and WP_089349603.1 and WP_089349604.1).
- Uridine [extracellular space] ⇌ Uridine [periplasm]. Uridine transport via diffusion (extracellular to periplasm), no gene assigned.
- Novobiocin [extracellular space] ⇌ Novobiocin [periplasm]. Novobiocin transport via diffusion (extracellular to periplasm), spontaneous (no gene).
- H+ [periplasm] + Novobiocin [periplasm] → H+ [cytosol] + Novobiocin [extracellular space]. Novobiocin transport via TolC system, encoded by (WP_089346695.1 and WP_089348458.1 and WP_089349604.1) or (WP_089346695.1 and WP_089349603.1 and WP_089349604.1).
- Rifampin [extracellular space] ⇌ Rifampin [periplasm]. Rifampin transport via diffusion (extracellular to periplasm), spontaneous (no gene).
- H+ [periplasm] + Rifampin [periplasm] → H+ [cytosol] + Rifampin [extracellular space]. Rifampin transport via TolC system, encoded by (WP_089346695.1 and WP_089348458.1 and WP_089349604.1) or (WP_089346695.1 and WP_089349603.1 and WP_089349604.1).

Genes: WP_089347917.1, WP_089348488.1, WP_089348870.1, WP_089346695.1, WP_089348458.1, WP_089349604.1, WP_089349603.1, WP_089346791.1, WP_089347323.1, WP_089347324.1, WP_089349785.1